Methylglyoxal Metabolism in Thermus caliditerrae YIM 77777
Subsystem of EMBL GEMs Thermus caliditerrae YIM 77777, a genome-scale metabolic model of Thermus caliditerrae YIM 77777. It holds 4 reactions and 5 genes.
The model file names no subsystems; reactions are grouped by the subsystem or pathway that their identifiers have in BiGG, VMH, KEGG or MetaCyc, so a group may be only a fragment of its pathway.

- Dihydroxyacetone phosphate → Methylglyoxal + Phosphate in the cytosol. Methylglyoxal synthase (EC 4.2.3.3), encoded by WP_038049706.1 (can also be spontaneous).
- H+ + Methylglyoxal + NADPH → Acetol + NADP+ in the cytosol. Aldose reductase (methylglyoxal) (EC 1.1.1.-), encoded by WP_038049276.1.
- Reduced glutathione + Methylglyoxal → (R)-S-Lactoylglutathione in the cytosol. Lactoylglutathione lyase (EC 4.4.1.5), encoded by WP_038047523.1.
- H2O + (R)-S-Lactoylglutathione → Reduced glutathione + H+ + D-Lactate in the cytosol. Hydroxyacylglutathione hydrolase (EC 3.1.2.6), encoded by WP_038045983.1 or WP_038048190.1.

Genes: WP_038049276.1, WP_038045983.1, WP_038048190.1, WP_038047523.1, WP_038049706.1